Bv3_066350_xfje targets
Beta vulgaris, PlantRegMap

Method: promoter scan with the factor's binding motif, no further support

Genes with the motif in their promoter (444):
Bv1_001110_mjwx, Bv1_002210_qseg, Bv1_005691z12, Bv1_006210_cpwk, Bv1_006410_cxzg, Bv1_007340_kufs, Bv1_009000_oyaw, Bv1_009170_exam, Bv1_009490_qckh, Bv1_009500_nhnk, Bv1_009991z49, Bv1_011470_xeej, Bv1_011630_mwgz, Bv1_012991z140, Bv1_013081z149, Bv1_013790_jjwp, Bv1_013791z177, Bv1_013941z191, Bv1_014130_eyjx, Bv1_014301z204, Bv1_014351z210, Bv1_014630_qaoe, Bv1_015240_ftxc, Bv1_015490_wamm, Bv1_016100_memx,
Bv1_016480_prnw, Bv1_016620_gxao, Bv1_017370_udfw, Bv1_017510_akrj, Bv1_018530_hznk, Bv1_019160_aqcf, Bv1_019481z250, Bv1_020780_damt, Bv1_020890_kqwp, Bv1_021271z274, Bv1_022580_dsuj, Bv1_022590_ytie, Bv1_023110_zkrg, Bv1_023250_tmsm, Bv2_023850_dpwr, Bv2_024120_wxuh, Bv2_025460_xhyw, Bv2_025680_cagi, Bv2_025850_duek, Bv2_026540_exao, Bv2_026650_ytet, Bv2_027440_nfqy, Bv2_027500_qcau, Bv2_028270_dkfz, Bv2_029040_jayx,
Bv2_029490_pyax, Bv2_029660_jsni, Bv2_031220_qyax, Bv2_032620_eafq, Bv2_033670_rsdc, Bv2_033680_jqxk, Bv2_033720_ctmu, Bv2_034220_scas, Bv2_034430_puci, Bv2_034490_udsn, Bv2_034930_mnuh, Bv2_035510_xmhp, Bv2_036140_unun, Bv2_036251z400, Bv2_036931z419, Bv2_037520_qopz, Bv2_037570_yomk, Bv2_037660_inmm, Bv2_037670_dqyh, Bv2_039050_pejh, Bv2_039490_xiud, Bv2_040130_usnd, Bv2_040540_duix, Bv2_040760_iets, Bv2_041001z565,
Bv2_042240_sgjc, Bv2_042970_wmip, Bv2_043570_rmou, Bv2_043760_nhgm, Bv2_044261z596, Bv2_044700_hqix, Bv2_045500_kpis, Bv2_045841z605, Bv2_046040_rwoo, Bv2_046161z614, Bv2_047320_fqhz, Bv3_048790_zgkx, Bv3_050000_sanj, Bv3_051190_wxym, Bv3_051450_zazc, Bv3_051950_hhqo, Bv3_052060_jtxa, Bv3_052500_gqnh, Bv3_053350_qhgs, Bv3_054920_podx, Bv3_055170_fdfn, Bv3_055180_fpgk, Bv3_055790_frem, Bv3_055820_cofs, Bv3_056960_ytiu,
Bv3_059150_zokm, Bv3_059650_igcz, Bv3_061640_umpm, Bv3_061710_eiwy, Bv3_061850_gcfz, Bv3_061991z794, Bv3_062450_wgqm, Bv3_063180_ujux, Bv3_063240_yfkf, Bv3_063580_cwxc, Bv3_064410_xauq, Bv3_066350_xfje, Bv3_066900_madm, Bv3_068590_pruc, Bv4_071350_nciw, Bv4_074000_aqmk, Bv4_074370_ygxg, Bv4_074920_ojdg, Bv4_075390_wehz, Bv4_076130_kert, Bv4_076440_iwyj, Bv4_076510_jyhw, Bv4_076810_zjgd, Bv4_080330_pijg, Bv4_081280_ezjw,
Bv4_082100_azjg, Bv4_082771z992, Bv4_082790_aeju, Bv4_083671z1009, Bv4_084461z1030, Bv4_084500_cgqi, Bv4_084820_ewga, Bv4_084960_ywaq, Bv4_087431z1115, Bv4_087900_jxwu, Bv4_088110_efqj, Bv4_088180_xput, Bv4_088410_hogm, Bv4_089450_wcue, Bv4_090710_jgof, Bv4_091130_ekaa, Bv4_092300_canj, Bv4_093730_jtyf, Bv4_094140_wscm, Bv4_094390_ccxr, Bv4_095140_ondm, Bv4_097020_uzjc, Bv4_097630_twaa, Bv5_098030_aoom, Bv5_098210_qita,
Bv5_099000_muim, Bv5_099431z1315, Bv5_100780_rgrk, Bv5_100880_qdgj, Bv5_101220_gwan, Bv5_101610_ghym, Bv5_102040_jzjn, Bv5_102050_woaa, Bv5_102110_qyme, Bv5_102370_xiuh, Bv5_102600_qkex, Bv5_102950_kxpz, Bv5_103020_mmxt, Bv5_103440_ineg, Bv5_103570_rjqt, Bv5_104710_fsqr, Bv5_105450_doha, Bv5_106290_egyp, Bv5_107090_ttex, Bv5_107330_woke, Bv5_109540_mqos, Bv5_109641z1445, Bv5_109810_yqog, Bv5_110101z1467, Bv5_110231z1481,
Bv5_110251z1482, Bv5_110410_qmep, Bv5_110440_cyri, Bv5_110610_ydci, Bv5_111320_uokg, Bv5_111560_tcwd, Bv5_111900_kdem, Bv5_112460_qarg, Bv5_112530_odzt, Bv5_114250_mohc, Bv5_114310_fqgf, Bv5_114891z1628, Bv5_114990_gpad, Bv5_115400_cihq, Bv5_115480_dirf, Bv5_115600_hpod, Bv5_116370_tnqr, Bv5_116590_uprw, Bv5_118800_duaq, Bv5_119210_yggc, Bv5_119650_ptiz, Bv5_119910_cjhh, Bv5_119970_ctha, Bv5_120690_mquo, Bv5_121410_wpox,
Bv5_122200_qmjn, Bv5_123200_druz, Bv5_123971z1686, Bv5_124120_dfss, Bv5_124160_nuqd, Bv5_124191z1697, Bv5_125050_xmzy, Bv5_125110_qwek, Bv5_125240_pjur, Bv5_126380_emrs, Bv5_126520_xjmw, Bv5_126760_eiep, Bv6_127430_ayaf, Bv6_127970_uxkw, Bv6_127990_rmjs, Bv6_128750_xswk, Bv6_129120_yziy, Bv6_129940_nmnx, Bv6_129980_jqco, Bv6_130820_pqps, Bv6_131020_ichg, Bv6_131310_dwhx, Bv6_131750_xutz, Bv6_132120_uwxc, Bv6_132560_sazd,
Bv6_132950_zmxt, Bv6_133450_shpp, Bv6_134050_gymc, Bv6_134160_azgu, Bv6_134170_yxpq, Bv6_134410_wofs, Bv6_137210_joyw, Bv6_137480_fcft, Bv6_137580_wnrf, Bv6_137930_hmdf, Bv6_138000_szwx, Bv6_138290_rium, Bv6_138661z1860, Bv6_138861z1861, Bv6_138920_hmye, Bv6_140010_nnez, Bv6_141131z1914, Bv6_141401z1928, Bv6_141950_gmyf, Bv6_142231z1957, Bv6_142560_okei, Bv6_143061z1995, Bv6_143201z2002, Bv6_143380_trmw, Bv6_143390_zdgg,
Bv6_144131z2040, Bv6_144431z2063, Bv6_144571z2066, Bv6_144780_xrir, Bv6_144790_xrfr, Bv6_144800_krna, Bv6_145211z2088, Bv6_145311z2094, Bv6_146910_twpd, Bv6_147470_qqmp, Bv6_147710_nhwh, Bv6_147851z2166, Bv6_149230_wrmg, Bv6_149410_dzyz, Bv6_150280_xkfx, Bv6_150840_zenp, Bv6_152460_cfaz, Bv6_154170_rnpy, Bv6_154440_tuon, Bv6_156010_fnyu, Bv6_156141z2245, Bv7_156630_ccdk, Bv7_157890_zsir, Bv7_158330_rdda, Bv7_158650_casm,
Bv7_158681z2278, Bv7_161660_wzop, Bv7_161761z2328, Bv7_163280_szce, Bv7_163710_ewpm, Bv7_164180_taff, Bv7_164780_mzaw, Bv7_165031z2452, Bv7_165160_acoj, Bv7_165630_txie, Bv7_166271z2511, Bv7_166390_ekrr, Bv7_166580_udec, Bv7_167330_wpyy, Bv7_167860_tkru, Bv7_168220_tqgd, Bv7_169520_osqk, Bv7_170760_soum, Bv7_171270_mgfh, Bv7_172790_fjsr, Bv7_172810_hgfi, Bv7_173820_jrwk, Bv7_174030_anqs, Bv7_174200_gsdp, Bv7_175720_xxez,
Bv7_177301z2621, Bv7_178280_ctwo, Bv7_178430_jgum, Bv7_178690_yshc, Bv7_179030_omux, Bv7_179470_ewyi, Bv7_180770_rgad, Bv8_182470_rroc, Bv8_182590_swpc, Bv8_183330_tcon, Bv8_184360_ryex, Bv8_184550_rdwg, Bv8_185280_aakm, Bv8_185481z2731, Bv8_186060_sehk, Bv8_186080_teto, Bv8_186200_nsez, Bv8_187520_ogho, Bv8_187710_ezen, Bv8_187711z2797, Bv8_189150_usga, Bv8_189700_tntc, Bv8_190500_kwfo, Bv8_190660_iuxp, Bv8_190670_cpwr,
Bv8_190950_fsqw, Bv8_191051z2911, Bv8_191410_ghpq, Bv8_192351z2919, Bv8_192650_pusu, Bv8_192740_xrrc, Bv8_193260_wdky, Bv8_193270_kjwn, Bv8_193700_oayw, Bv8_195200_nxso, Bv8_195270_nhxe, Bv8_195840_uooi, Bv8_195890_csqo, Bv8_196240_smnc, Bv8_196560_wyic, Bv8_196840_quuj, Bv8_197970_cpyp, Bv8_198000_nnok, Bv8_199140_zrhd, Bv8_199290_gmra, Bv8_200571z2959, Bv8_200650_hzrh, Bv8_202131z3011, Bv9_206580_agtp, Bv9_206740_yzhr,
Bv9_206980_zzcc, Bv9_208670_jjfi, Bv9_208840_wxsg, Bv9_209151z3192, Bv9_209421z3199, Bv9_209610_zafa, Bv9_210580_ppkk, Bv9_211800_kcxj, Bv9_214420_dyyy, Bv9_216930_ujxp, Bv9_218220_kaca, Bv9_218420_jhhe, Bv9_219360_ignx, Bv9_219450_uuik, Bv9_220450_qcfr, Bv9_220830_qsmq, Bv9_221700_iudh, Bv9_221870_ruqu, Bv9_222110_roje, Bv9_222290_itfk, Bv9_223520_nfen, Bv9_223670_usns, Bv9_224270_sdzt, Bv9_225070_jpic, Bv_000230_imei,
Bv_001831z51, Bv_002150_hdxy, Bv_002551z88, Bv_003150_gijj, Bv_003640_uxgt, Bv_003660_uoyx, Bv_004070_xypg, Bv_004501z147, Bv_004810_cadi, Bv_005980_ohuk, Bv_007840_zutx, Bv_008760_irpd, Bv_009330_muai, Bv_009570_ecew, Bv_010711z326, Bv_012831z399, Bv_013460_qonx, Bv_013810_psqw, Bv_014941z497, Bv_016800_hwqi, Bv_016870_ntrs, Bv_016961z689, Bv_017261z732, Bv_017401z774, Bv_017691z832,
Bv_018250_pwct, Bv_018571z968, Bv_018591z974, Bv_018901z1021, Bv_018921z1028, Bv_019121z1092, Bv_019341z1142, Bv_019501z1190, Bv_020660_ojdn, Bv_020910_deuq, Bv_021651z1568, Bv_023020_wmow, Bv_025421z2313, Bv_026611z2583, Bv_026911z2654, Bv_027311z2733, Bv_028571z3017, Bv_029070_yaih, Bv_029301z3213, Bv_030981z3687, Bv_031580_diro, Bv_033810_joie, Bv_034201z4701, Bv_034350_fprh, Bv_034911z4934,
Bv_035860_xqfo, Bv_035871z5310, Bv_036220_kucq, Bv_036591z5590, Bv_036650_pqzq, Bv_036711z5640, Bv_037000_uwqd, Bv_037060_gwwh, Bv_037131z5836, Bv_037891z6155, Bv_038021z6228, Bv_038311z6374, Bv_038311z6381, Bv_039001z6667, Bv_039331z6809, Bv_040211z7274, Bv_041561z8014, Bv_041851z8191, Bv_042941z9127
